# RNA biosynthesis > transcriptional regulation > B3  transcription factor superfamily > transcription factor (LAV-VAL)

Organism: Dioscorea dumetorum
Source: MapMan bin assignment (PLAZA 5.0)

Genes assigned to this bin (7):
DDU191G0004, DDU237G0002, DDU238G0012, DDU256G0298, DDU272G0044, DDU274G0521, DDU874G0007

Identifier: 15.5.5.4
Parent bin: RNA biosynthesis > transcriptional regulation > B3  transcription factor superfamily
